Pantothenate and CoA biosynthesis - Photobacterium ganghwense
KEGG pathway pgh00770
Organism: Photobacterium ganghwense (Prokaryotes > Bacteria > other Gammaproteobacteria > Photobacterium)
Projected from a reference pathway through KEGG orthologs, so not all of it need apply to this organism.
Only part of this genome's gene assignments is listed here.
Class: Metabolism > Metabolism of cofactors and vitamins

## Coenzyme A biosynthesis, pantothenate => CoA (module M00120, complete in this genome)
(1) Pantothenate => D-4'-Phosphopantothenate. ATP + Pantothenate <=> ADP + D-4'-Phosphopantothenate (R03018, EC 2.7.1.33). Catalysed by type III pantothenate kinase: FH974_15015.
(2) D-4'-Phosphopantothenate => (R)-4'-Phosphopantothenoyl-L-cysteine. CTP + D-4'-Phosphopantothenate + L-Cysteine <=> CMP + Diphosphate + (R)-4'-Phosphopantothenoyl-L-cysteine (R04231, EC 6.3.2.5). Catalysed by phosphopantothenoylcysteine decarboxylase / phosphopantothenate---cysteine ligase: coaBC (FH974_00710).
(3) (R)-4'-Phosphopantothenoyl-L-cysteine => Pantetheine 4'-phosphate. (R)-4'-Phosphopantothenoyl-L-cysteine <=> Pantetheine 4'-phosphate + CO2 (R03269, EC 4.1.1.36). Catalysed by phosphopantothenoylcysteine decarboxylase / phosphopantothenate---cysteine ligase: coaBC.
(4) Pantetheine 4'-phosphate <=> Dephospho-CoA. ATP + Pantetheine 4'-phosphate <=> Diphosphate + Dephospho-CoA (R03035, EC 2.7.7.3). Catalysed by pantetheine-phosphate adenylyltransferase: coaD (FH974_00750).
(5) Dephospho-CoA => CoA. ATP + Dephospho-CoA <=> ADP + CoA (R00130, EC 2.7.1.24). Catalysed by dephospho-CoA kinase: coaE (FH974_01905).

## Pantothenate biosynthesis, valine/L-aspartate => pantothenate (module M00119, partly present)
(1) L-Valine <=> 3-Methyl-2-oxobutanoic acid. L-Valine + 2-Oxoglutarate <=> 3-Methyl-2-oxobutanoic acid + L-Glutamate (R01214, EC 2.6.1.42). Catalysed by branched-chain amino acid aminotransferase: ilvE (FH974_15815).
(2) 3-Methyl-2-oxobutanoic acid => 2-Dehydropantoate. 5,10-Methylenetetrahydrofolate + 3-Methyl-2-oxobutanoic acid + H2O <=> Tetrahydrofolate + 2-Dehydropantoate (R01226, EC 2.1.2.11). Catalysed by 3-methyl-2-oxobutanoate hydroxymethyltransferase: panB (FH974_02045).
(3) 2-Dehydropantoate <=> (R)-Pantoate. (R)-Pantoate + NADP+ <=> 2-Dehydropantoate + NADPH + H+ (R02472, EC 1.1.1.169). Catalysed by 2-dehydropantoate 2-reductase: panE (FH974_12120).
(4) New starting compound: L-Aspartate => beta-Alanine. L-Aspartate <=> beta-Alanine + CO2 (R00489, EC 4.1.1.11). Catalysed by aspartate 1-decarboxylase: panP (FH974_09180).
(5) (R)-Pantoate + beta-Alanine => Pantothenate. ATP + (R)-Pantoate + beta-Alanine <=> AMP + Diphosphate + Pantothenate (R02473, EC 6.3.2.1). Catalysed by pantoate--beta-alanine ligase: panC (FH974_02040).

## Further reactions
* 3-Aminopropanal => beta-Alanine. 3-Aminopropanal + NAD+ + H2O <=> beta-Alanine + NADH + H+ (R00904, EC 1.2.1.3). Catalysed by aldehyde dehydrogenase (NAD+): FH974_08090.
* Pantetheine 4'-phosphate <=> Dephospho-CoA. Dephospho-CoA + H2O <=> Pantetheine 4'-phosphate + AMP (R03036, EC 3.6.1.9). Catalysed by nucleoside triphosphate diphosphatase: mazG (FH974_02545).
* CoA + Apo-[acyl-carrier protein] => Acyl-carrier protein + Adenosine 3',5'-bisphosphate. CoA + Apo-[acyl-carrier protein] <=> Adenosine 3',5'-bisphosphate + Acyl-carrier protein (R01625, EC 2.7.8.7). Catalysed by holo-[acyl-carrier protein] synthase: FH974_02525; enterobactin synthetase component D / holo-[acyl-carrier protein] synthase: FH974_12645.
* Acyl-carrier protein => Pantetheine 4'-phosphate + Apo-[acyl-carrier protein]. Acyl-carrier protein + H2O <=> Pantetheine 4'-phosphate + Apo-[acyl-carrier protein] (R01623, EC 3.1.4.14). Catalysed by acyl carrier protein phosphodiesterase: FH974_12450.
* Pyruvate => (S)-2-Acetolactate. (S)-2-Acetolactate + CO2 <=> 2 Pyruvate (R00226, EC 2.2.1.6). Catalysed by acetolactate synthase I/II/III large subunit: FH974_13855, FH974_15805; acetolactate synthase I/III small subunit: ilvN (FH974_13850); acetolactate synthase II small subunit: ilvM (FH974_15810).
* (S)-2-Acetolactate => (R)-2,3-Dihydroxy-3-methylbutanoate. (R)-2,3-Dihydroxy-3-methylbutanoate + NADP+ <=> (S)-2-Acetolactate + NADPH + H+ (R04439, EC 1.1.1.86). Catalysed by ketol-acid reductoisomerase: ilvC (FH974_15620).
* (R)-2,3-Dihydroxy-3-methylbutanoate => 3-Methyl-2-oxobutanoic acid. (R)-2,3-Dihydroxy-3-methylbutanoate <=> 3-Methyl-2-oxobutanoic acid + H2O (R04441, EC 4.2.1.9). Catalysed by dihydroxy-acid dehydratase: ilvD (FH974_15820).
* Pantetheine => Pantetheine 4'-phosphate. ATP + Pantetheine <=> ADP + Pantetheine 4'-phosphate (R02971, EC 2.7.1.33). Catalysed by type III pantothenate kinase: FH974_15015.
* N-((R)-Pantothenoyl)-L-cysteine => (R)-4'-Phosphopantothenoyl-L-cysteine. ATP + N-((R)-Pantothenoyl)-L-cysteine <=> ADP + (R)-4'-Phosphopantothenoyl-L-cysteine (R04391, EC 2.7.1.33). Catalysed by type III pantothenate kinase: FH974_15015.

## Modules complete in this genome
* Valine/isoleucine biosynthesis, pyruvate => valine / 2-oxobutanoate => isoleucine (M00019)
* Coenzyme A biosynthesis, pantothenate => CoA (M00120)
